Organism: Glycine max
Source: MapMan bin assignment (MapMan store resource 533)

Reverse transcriptase protein component TERT (2):
- LOC100776816 (telomerase reverse transcriptase)
- LOC100790649 (telomerase reverse transcriptase)

Associated component POT (2):
LOC100800003, LOC100801353

Associated TERT:POT-interacting component ARM (2):
- LOC100527792 (armadillo repeat-containing protein 6)
- LOC100808264 (uncharacterized LOC100808264)

MapMan bin: Cell division > DNA replication > telomere replication > telomerase ribonucleoprotein complex
Identifier: 13.1.5.1
Parent bin: Cell division > DNA replication > telomere replication
Child terms with annotated genes: Cell division > DNA replication > telomere replication > telomerase ribonucleoprotein complex > reverse transcriptase protein component TERT (2); Cell division > DNA replication > telomere replication > telomerase ribonucleoprotein complex > associated component POT (2); Cell division > DNA replication > telomere replication > telomerase ribonucleoprotein complex > associated TERT:POT-interacting component ARM (2)
